Urate degradation in Rhodococcus oxybenzonivorans

Class: Purine metabolism. Proteins placed by automatic annotation (unreviewed entries).

Sub-pathway: (S)-allantoin from urate
Step 1 of 3: factor independent urate hydroxylase (EC 1.7.3.3). Genes: CBI38_03995 (A0A2S2BQK4)
  urate + O2 + H2O = 5-hydroxyisourate + H2O2 [RHEA:21368]
